Clusters of the STRING functional association network
Organism: Amycolatopsis mediterranei S699

Luciferase-like domain, and F420H(2)-dependent quinone reductase: RAM_RS01115, SsuD, RAM_RS03025, RAM_RS03285, RAM_RS03290, RAM_RS05175, CofD, SsuD-2, RAM_RS08125, fbiD, RAM_RS11715, RAM_RS12600, RAM_RS13585, RAM_RS14435, RAM_RS14665, RAM_RS14985, RAM_RS15245, RAM_RS15975, SsuD-4, SsuD-5, Hmd-2, RAM_RS18365, Hmd-3, RAM_RS24875, RAM_RS25145, RAM_RS26150, Hmd-5, fbiC, RAM_RS34870, Hmd-7, RAM_RS36980, RAM_RS37890, RAM_RS38475, Hmd-10, Hmd-11, RAM_RS42095, RAM_RS45790, Hmd-13
Luciferase-like domain, and F420H(2)-dependent quinone reductase: RAM_RS01115, SsuD, RAM_RS03025, RAM_RS05175, CofD, SsuD-2, RAM_RS08125, fbiD, RAM_RS11715, RAM_RS12600, RAM_RS14665, RAM_RS14985, RAM_RS15245, RAM_RS15975, SsuD-5, Hmd-2, RAM_RS18365, Hmd-3, RAM_RS24875, RAM_RS25145, RAM_RS26150, fbiC, RAM_RS34870, Hmd-7, RAM_RS36980, RAM_RS37890, RAM_RS38475, Hmd-10, Hmd-11, RAM_RS42095, RAM_RS45790, Hmd-13
F420H(2)-dependent quinone reductase, and Luciferase-like domain: RAM_RS01115, RAM_RS03025, RAM_RS05175, CofD, SsuD-2, RAM_RS08125, fbiD, RAM_RS11715, RAM_RS12600, RAM_RS14665, RAM_RS14985, RAM_RS15245, RAM_RS18365, Hmd-3, RAM_RS24875, RAM_RS25145, RAM_RS26150, fbiC, RAM_RS34870, RAM_RS36980, RAM_RS37890, RAM_RS38475, Hmd-11, RAM_RS42095, RAM_RS45790, Hmd-13
Mixed, incl. F420H(2)-dependent quinone reductase, and F420-0 metabolic process: RAM_RS03025, RAM_RS05175, CofD, SsuD-2, fbiD, RAM_RS11715, RAM_RS12600, RAM_RS14665, RAM_RS14985, Hmd-3, RAM_RS24875, RAM_RS25145, RAM_RS26150, fbiC, RAM_RS34870, RAM_RS37890, RAM_RS38475, Hmd-11, RAM_RS42095, RAM_RS45790, Hmd-13
Mixed, incl. F420-0 metabolic process, and F420H(2)-dependent quinone reductase: RAM_RS05175, CofD, fbiD, RAM_RS11715, RAM_RS12600, RAM_RS14665, RAM_RS14985, Hmd-3, RAM_RS24875, RAM_RS26150, fbiC, RAM_RS37890, RAM_RS38475, RAM_RS42095, Hmd-13
F420-0 metabolic process, and Radical SAM superfamily: RAM_RS05175, CofD, fbiD, RAM_RS14985, fbiC, RAM_RS37890
Mixed, incl. F420-dependent glucose-6-phosphate dehydrogenase-related, and F420-dependent oxidoreductase-predicted, Rv3520c: RAM_RS12600, Hmd-3, RAM_RS26150, RAM_RS42095, Hmd-13
F420-dependent oxidoreductase-predicted, Rv1855c, and Luciferase-like domain: SsuD, RAM_RS15975, SsuD-5, Hmd-2, Hmd-7, Hmd-10
Mixed, incl. SMP-30/Gluconolactonase/LRE-like region, and L-threonine 3-dehydrogenase activity: Gdh, RAM_RS09095, RAM_RS19655, RAM_RS19660, RAM_RS19665, RAM_19930
Luciferase-like, F420-dependent oxidoreductase, MSMEG4141, predicted, and Serine biosynthesis: RAM_RS08530, RAM_RS08535, RAM_RS08540, SerA-2, RAM_RS08550
Mixed, incl. Sulfur metabolism, and SsuA/THI5-like: RAM_RS00305, SsuB, SsuC, SsuA, htpX, RAM_RS02920, RAM_RS02925, RAM_RS03275, RAM_RS06560, RAM_RS06565, SsuA-2, SsuA-3, SsuB-2, SsuC-2, RAM_RS10050, RAM_RS10055, RAM_RS10060, SsuC-3, SsuB-3, CodA, RAM_RS10080, RAM_RS10085, RAM_RS10090, RAM_RS10095, RAM_10155, SsuA-4, TauD, TauD-2, SsuD-6, SsuC-4, SsuB-4, RAM_RS21640, SsuD-7, SsuA-5, SsuB-5, SsuC-5, SsuC-6, SsuA-6, SsuB-6, RAM_RS30620, RAM_RS35885, CitE-3, RAM_RS35895, SsuA-7, SsuC-7, SsuC-8, SsuB-7, RAM_RS44670, TauD-3, RAM_RS45820
Mixed, incl. SsuA/THI5-like, and Sulfur metabolism: RAM_RS00305, SsuB, SsuC, SsuA, htpX, RAM_RS02920, RAM_RS02925, RAM_RS03275, RAM_RS06560, RAM_RS06565, SsuA-2, SsuA-3, SsuB-2, SsuC-2, SsuA-4, TauD, TauD-2, SsuD-6, SsuC-4, SsuB-4, RAM_RS21640, SsuD-7, SsuA-5, SsuB-5, SsuC-5, SsuC-6, SsuA-6, SsuB-6, RAM_RS30620, RAM_RS35885, CitE-3, RAM_RS35895, SsuA-7, SsuC-7, SsuC-8, SsuB-7, RAM_RS44670, TauD-3, RAM_RS45820
Mixed, incl. SsuA/THI5-like, and Sulfur metabolism: RAM_RS00305, SsuB, SsuC, SsuA, RAM_RS03275, RAM_RS06560, RAM_RS06565, SsuA-2, SsuA-3, SsuB-2, SsuC-2, SsuA-4, TauD, TauD-2, SsuD-6, SsuC-4, SsuB-4, RAM_RS21640, SsuD-7, SsuA-5, SsuB-5, SsuC-5, SsuC-6, SsuA-6, SsuB-6, SsuA-7, SsuC-7, SsuC-8, SsuB-7, RAM_RS44670, TauD-3
Mixed, incl. SsuA/THI5-like, and Anion transmembrane transport: SsuB, SsuC, SsuA, SsuA-2, SsuA-3, SsuB-2, SsuC-2, TauD-2, SsuD-6, SsuC-4, SsuB-4, RAM_RS21640, SsuC-6, SsuA-6, SsuB-6, SsuA-7, SsuC-7, SsuC-8, SsuB-7
Mixed, incl. SsuA/THI5-like, and Aliphatic sulfonates-binding protein: SsuA-2, SsuA-3, SsuB-2, SsuC-2, SsuC-6, SsuA-6, SsuB-6, SsuA-7, SsuC-7, SsuC-8, SsuB-7
SsuA/THI5-like, and Anion transmembrane transport: SsuA-2, SsuA-7, SsuC-7, SsuC-8, SsuB-7
Mixed, incl. NMT1-like family, and TauD/TfdA-like domain: TauD-2, SsuD-6, SsuC-4, SsuB-4, RAM_RS21640
Sulfur metabolism: RAM_RS03275, RAM_RS06560, RAM_RS06565, TauD, SsuD-7, SsuA-5, SsuB-5, SsuC-5, RAM_RS44670, TauD-3
Sulfur metabolism: SsuD-7, SsuA-5, SsuB-5, SsuC-5, RAM_RS44670
Nitrilotriacetate monooxygenase component A/pristinamycin IIA synthase subunit A, and FAD-NAD(P)-binding: htpX, RAM_RS02920, RAM_RS02925, RAM_RS30620, RAM_RS45820
Mostly uncharacterized, incl. Lactate oxidation, and Glycine betaine transport: RAM_RS10050, RAM_RS10055, RAM_RS10060, SsuC-3, SsuB-3, CodA, RAM_RS10080, RAM_RS10085, RAM_RS10090, RAM_RS10095, RAM_10155
Mostly uncharacterized, incl. Protein of unknown function DUF2252, and Cardiolipin synthase N-terminal: RAM_RS19585, RAM_RS19590, gadC, RAM_RS19600, RAM_RS19605, RAM_19865, RAM_19870, RAM_RS19615, RAM_RS19620, RAM_RS19625, RAM_19890, RAM_RS19635, RAM_RS19640, RAM_RS19645, RAM_RS19650, RAM_RS38260
Mixed, incl. Lactate oxidation, and Creatinine amidohydrolase: RAM_RS10050, RAM_RS10055, RAM_RS10060, SsuC-3, SsuB-3, CodA
Mixed, incl. Iron ion transmembrane transport, and Luciferase-like, F420-dependent oxidoreductase, MSMEG2516, predicted: RAM_RS46555, RAM_RS46560, RAM_RS46565, Hmd-12, RAM_RS46600
Mixed, incl. Protein of unknown function DUF6069, and F420H(2)-dependent quinone reductase: RAM_RS29830, RAM_RS29835, RAM_RS29840, RAM_RS29850, RAM_RS29855
Mixed, incl. Cardiolipin synthase N-terminal, and MalT-like TPR region: RAM_RS19615, RAM_RS19620, RAM_RS19640, RAM_RS19645, RAM_RS19650
Mixed, incl. BetI-type transcriptional repressor, C-terminal, and Alpha/beta hydrolase family: RAM_RS17575, RAM_RS17580, RAM_RS17585, RAM_RS17590, RAM_RS17605, LacI-10, AcrR-2, RAM_RS20560, RAM_RS20565, RAM_RS31615, RAM_RS38430, RAM_RS38435, RAM_RS38440, FolP-4, RAM_39240, RAM_RS38455, RAM_RS51230, RAM_RS38460, RAM_RS38465, RAM_RS38470
Mostly uncharacterized, incl. 5-amino-6-(5-phosphoribosylamino)uracil reductase activity, and Homoserine kinase activity: RAM_RS31615, RAM_RS38430, RAM_RS38435, RAM_RS38440, FolP-4, RAM_39240, RAM_RS38455, RAM_RS51230, RAM_RS38460, RAM_RS38465, RAM_RS38470
Mixed, incl. Homoserine kinase activity, and Luciferase-like, F420-dependent oxidoreductase, MSMEG4141, predicted: RAM_RS31615, RAM_RS38455, RAM_RS51230, RAM_RS38460, RAM_RS38465, RAM_RS38470
Mixed, incl. 5-amino-6-(5-phosphoribosylamino)uracil reductase activity, and Dihydropteroate synthase activity: RAM_RS38430, RAM_RS38435, RAM_RS38440, FolP-4, RAM_39240
Mixed, incl. Alpha/beta hydrolase family, and Galactose metabolism: RAM_RS17575, RAM_RS17580, RAM_RS17585, RAM_RS17590, RAM_RS17605
Mostly uncharacterized, incl. Ribosomal protein L11 methyltransferase (PrmA), and Pentapeptide repeats (8 copies): RAM_RS04150, RAM_RS04155, RAM_RS17050, RAM_RS17055, RAM_RS24565, RAM_RS24570, RAM_RS24575, ArsR-3, RAM_RS24585, RAM_RS33600, RAM_RS33605, RAM_RS41980
Mixed, incl. Luciferase-like, F420-dependent oxidoreductase, MSMEG4141, predicted, and Aldo/keto reductase family: RAM_RS24565, RAM_RS24570, RAM_RS24575, ArsR-3, RAM_RS24585
Mixed, incl. Ribosomal protein L11 methyltransferase (PrmA), and Putative zinc-finger: RAM_RS17050, RAM_RS17055, RAM_RS33600, RAM_RS33605, RAM_RS41980
Mixed, incl. SNARE associated Golgi protein, and Protein of unknown function DUF445: RAM_RS02150, RAM_RS02945, RAM_RS07245, RAM_RS10915, DedA, RAM_RS10930, RAM_RS10935, RAM_RS10940, SsuD-3, RAM_RS32650, DedA-2, RAM_RS40390, DedA-3, RAM_RS44780, RAM_RS45905, RAM_RS45920, DedA-4
Mixed, incl. SNARE associated Golgi protein, and Lysophospholipase activity: RAM_RS02945, RAM_RS07245, RAM_RS10915, DedA, RAM_RS10930, RAM_RS10935, RAM_RS10940, SsuD-3, RAM_RS32650, DedA-2, DedA-3, RAM_RS44780
Mixed, incl. Lysophospholipase activity, and DedA family: RAM_RS10915, DedA, RAM_RS10930, RAM_RS10935, RAM_RS10940, SsuD-3
SNARE associated Golgi protein, and Arginine biosynthetic process: RAM_RS02945, RAM_RS07245, RAM_RS32650, DedA-2, DedA-3, RAM_RS44780
Mixed, incl. Protein of unknown function DUF445, and DedA family: RAM_RS02150, RAM_RS40390, RAM_RS45905, RAM_RS45920, DedA-4
Mixed, incl. Transcription regulator AsnC-like, and DNA dealkylation: Lrp, RAM_RS02765, Lrp-3, Ogt, RAM_RS06110, RAM_RS12910, RAM_RS18640, Ogt-2, RAM_RS21250, RAM_RS21255, Ogt-3, RpoE-31, HemK, RAM_RS21275, RAM_RS21280, AsnC-3, ArgD, RAM_RS21295, RAM_RS21300, RAM_RS24425, RAM_RS24430, Lrp-5, RAM_RS24440, Ogt-4, AlkA, RAM_RS24665, RAM_25040, RAM_RS24675, RAM_RS29465, RAM_RS33545, AlkA-2, RAM_RS36960, RAM_RS38110, RAM_RS38115, Lrp-6, RAM_RS38960, RAM_RS38965, Lrp-7, RAM_RS38975, RAM_RS38980, tsaA, RAM_RS40505, RAM_RS40510, RAM_RS40515, AlkA-3, AsnC-4, AsnC-7
